Organism: Oryza brachyantha
Source: MapMan bin assignment (PLAZA 5.0)

Ferrochelatase (2):
- LOC102701577 (ferrochelatase-1, chloroplastic)
- OB05G21330

Oxygenase (2):
LOC102712820, OB03G29540

Phytochromobilin synthase (1):
OB01G53020

MapMan bin: Coenzyme metabolism > tetrapyrrol biosynthesis > heme biosynthesis and modification
Identifier: 7.12.5
Parent bin: Coenzyme metabolism > tetrapyrrol biosynthesis
Child terms with annotated genes: Coenzyme metabolism > tetrapyrrol biosynthesis > heme biosynthesis and modification > ferrochelatase (2); Coenzyme metabolism > tetrapyrrol biosynthesis > heme biosynthesis and modification > heme oxygenase (2); Coenzyme metabolism > tetrapyrrol biosynthesis > heme biosynthesis and modification > phytochromobilin synthase (1)
